A KEGG organism pathway
Organism: Pseudomyxococcus flavus (Prokaryotes > Bacteria > Myxococcota > Pseudomyxococcus)
Projected from a reference pathway through KEGG orthologs, so not all of it need apply to this organism.
Only part of this genome's gene assignments is listed here.

Genes:
ligA (VZL07_04575): DNA ligase (NAD+) [K01972; EC 6.5.1.2]
polA (VZL07_30545): DNA polymerase I [K02335; EC 2.7.7.7]
mutY (VZL07_24355): A/G-specific adenine glycosylase [K03575; EC 3.2.2.31]
mug (VZL07_26590): double-stranded uracil-DNA glycosylase [K03649; EC 3.2.2.28]
recJ (VZL07_38980): single-stranded-DNA-specific exonuclease [K07462; EC 3.1.-.-]
mutM (VZL07_01505): formamidopyrimidine-DNA glycosylase [K10563; EC 3.2.2.23, 4.2.99.18]
mutM (VZL07_06105): formamidopyrimidine-DNA glycosylase [K10563; EC 3.2.2.23, 4.2.99.18]
nth (VZL07_08750): endonuclease III [K10773; EC 3.2.2.-, 4.2.99.18]
nth (VZL07_21255): endonuclease III [K10773; EC 3.2.2.-, 4.2.99.18]
nth (VZL07_30730): endonuclease III [K10773; EC 3.2.2.-, 4.2.99.18]
VZL07_27880: AlkA N-terminal domain-containing protein [K13529; EC 3.2.2.21]

The pathway described above: Base excision repair - Pseudomyxococcus flavus
KEGG pathway pfly03410
Class: Genetic Information Processing > Replication and repair
